Organism: Chenopodium quinoa
Source: MapMan bin assignment (PLAZA 5.0)

Subunit alpha (4):
LOC110730940, LOC110727170, LOC110699166, LOC110702678

Subunit beta (6):
- LOC110715011 (ruBisCO large subunit-binding protein subunit beta, chloroplastic)
- LOC110687897 (chaperonin 60 subunit beta 4, chloroplastic-like)
- LOC110711800 (ruBisCO large subunit-binding protein subunit beta, chloroplastic)
- AUR62022174
- LOC110729844 (ruBisCO large subunit-binding protein subunit beta, chloroplastic-like)
- LOC110726810 (ruBisCO large subunit-binding protein subunit beta, chloroplastic-like)

MapMan bin: Photosynthesis > calvin cycle > ribulose-1,5-bisphosphat carboxylase/oxygenase (RuBisCo) activity > RuBisCo assembly > CPN60 chaperonin heterodimer
Identifier: 1.2.1.2.1
Parent bin: Photosynthesis > calvin cycle > ribulose-1,5-bisphosphat carboxylase/oxygenase (RuBisCo) activity > RuBisCo assembly
Child terms with annotated genes: Photosynthesis > calvin cycle > ribulose-1,5-bisphosphat carboxylase/oxygenase (RuBisCo) activity > RuBisCo assembly > CPN60 chaperonin heterodimer > subunit alpha (4); Photosynthesis > calvin cycle > ribulose-1,5-bisphosphat carboxylase/oxygenase (RuBisCo) activity > RuBisCo assembly > CPN60 chaperonin heterodimer > subunit beta (6)
